# Glycerolipid metabolism - Peribacillus sedimenti
KEGG pathway pesi00561
Organism: Peribacillus sedimenti (Prokaryotes > Bacteria > Bacilli > Peribacillus)
The steps and any description are KEGG's general ones. This genome's genes are matched to them by orthology.
Only part of this genome's gene assignments is listed here.
Class: Metabolism > Lipid metabolism

[Reactions]
- 1-Acyl-sn-glycerol 3-phosphate => Phosphatidate. Phosphatidate + CoA <=> 1-Acyl-sn-glycerol 3-phosphate + Acyl-CoA (R02241, EC 2.3.1.51). Catalysed by 1-acyl-sn-glycerol-3-phosphate acyltransferase: V1500_18155.
- Glycerol => sn-Glycerol 3-phosphate. ATP + Glycerol <=> ADP + sn-Glycerol 3-phosphate (R00847, EC 2.7.1.30). Catalysed by glycerol kinase: glpK (V1500_12975).
- 1,2-Diacyl-sn-glycerol => Phosphatidate. ATP + 1,2-Diacyl-sn-glycerol <=> ADP + Phosphatidate (R02240, EC 2.7.1.107). Catalysed by diacylglycerol kinase (ATP): V1500_02485.
- Diglucosyldiacylglycerol => Glycerophosphoglycoglycerolipid. Phosphatidylglycerol + Diglucosyldiacylglycerol <=> 1,2-Diacyl-sn-glycerol + Glycerophosphoglycoglycerolipid (R05081, EC 2.7.8.20). Catalysed by lipoteichoic acid synthase: V1500_08745.
- alpha-Kojibiosyldiacylglycerol => Glycerophosphoglycoglycerolipid. Phosphatidylglycerol + alpha-Kojibiosyldiacylglycerol <=> 1,2-Diacyl-sn-glycerol + Glycerophosphoglycoglycerolipid (R10849, EC 2.7.8.20). Catalysed by lipoteichoic acid synthase: V1500_08745.
- Glycerone => Glycerone phosphate. Phosphoenolpyruvate + Glycerone <=> Pyruvate + Glycerone phosphate (R01012, EC 2.7.1.121). Catalysed by phosphoenolpyruvate---glycerone phosphotransferase subunit DhaK: dhaK (V1500_13005), V1500_14645; phosphoenolpyruvate---glycerone phosphotransferase subunit DhaL: dhaL (V1500_13000), dhaL (V1500_14640); phosphoenolpyruvate---glycerone phosphotransferase subunit DhaM: dhaM (V1500_12995), dhaM (V1500_14660).
- D-Glyceraldehyde <=> D-Glycerate. D-Glyceraldehyde + NAD+ + H2O <=> D-Glycerate + NADH + H+ (R01752, EC 1.2.1.3). Catalysed by aldehyde dehydrogenase (NAD+): V1500_11120.
- Acyl-[acyl-carrier protein] => Acyl phosphate. Acyl-[acyl-carrier protein] + Orthophosphate <=> Acyl phosphate + Acyl-carrier protein (R12240, EC 2.3.1.274). Catalysed by phosphate acyltransferase: plsX (V1500_09870).
